A KEGG organism pathway
Organism: Nautilia sp. PV-1 (Prokaryotes > Bacteria > Campylobacterota > Nautilia)
Projected from a reference pathway through KEGG orthologs, so not all of it need apply to this organism.

Reaction sequence 1:
(1) L-Aspartate => Iminoaspartate. L-Aspartate + Oxygen <=> Iminoaspartate + Hydrogen peroxide (R00481, EC 1.4.3.16). Catalysed by L-aspartate oxidase: C3L23_05110.
(2) Iminoaspartate => Quinolinate. Quinolinate + 2 H2O + Orthophosphate <=> Iminoaspartate + Glycerone phosphate (R04292, EC 2.5.1.72). Catalysed by quinolinate synthase: C3L23_01015.
(3) Quinolinate => Nicotinate D-ribonucleotide. Nicotinate D-ribonucleotide + Diphosphate + CO2 <=> Quinolinate + 5-Phospho-alpha-D-ribose 1-diphosphate (R03348, EC 2.4.2.19). Catalysed by nicotinate-nucleotide pyrophosphorylase (carboxylating): C3L23_01010.
(4) Nicotinate D-ribonucleotide <=> Deamino-NAD+. ATP + Nicotinate D-ribonucleotide <=> Diphosphate + Deamino-NAD+ (R03005, EC 2.7.7.18). Catalysed by nicotinate-nucleotide adenylyltransferase: nadD (C3L23_02435).
(5) Deamino-NAD+ => NAD+. ATP + Deamino-NAD+ + Ammonia <=> AMP + Diphosphate + NAD+ (R00189, EC 6.3.1.5). Catalysed by NAD+ synthase: C3L23_03190.

Further reactions:
* Nicotinate D-ribonucleotide => Nicotinate D-ribonucleoside. Nicotinate D-ribonucleotide + H2O <=> Nicotinate D-ribonucleoside + Orthophosphate (R03346, EC 3.1.3.5). Catalysed by 5'/3'-nucleotidase: C3L23_04520.
* Nicotinamide D-ribonucleotide <=> NAD+. ATP + Nicotinamide D-ribonucleotide <=> Diphosphate + NAD+ (R00137, EC 2.7.7.18). Catalysed by nicotinate-nucleotide adenylyltransferase: nadD.
* NAD+ => NADP+. ATP + NAD+ <=> ADP + NADP+ (R00104, EC 2.7.1.23). Catalysed by NAD+ kinase: C3L23_05310.
* NAD+ => Nicotinamide. NAD+ + Histone N6-acetyl-L-lysine + H2O <=> Nicotinamide + Histone-L-lysine + O-Acetyl-ADP-ribose + H+ (R10633, EC 2.3.1.286). Catalysed by NAD-dependent protein deacetylase/lipoamidase: C3L23_04160.
* NAD+ => Nicotinamide. NAD+ + Protein N6-acetyl-L-lysine + H2O <=> Nicotinamide + Protein lysine + O-Acetyl-ADP-ribose + H+ (R10634, EC 2.3.1.286). Catalysed by NAD-dependent protein deacetylase/lipoamidase: C3L23_04160.
* Nicotinamide D-ribonucleotide => Nicotinate D-ribonucleotide. Nicotinamide D-ribonucleotide + H2O <=> Nicotinate D-ribonucleotide + Ammonia (R02322, EC 3.5.1.42). Catalysed by nicotinamide-nucleotide amidase: C3L23_03605.
* Nicotinamide D-ribonucleotide => Nicotinamide-beta-riboside. Nicotinamide D-ribonucleotide + H2O <=> Nicotinamide-beta-riboside + Orthophosphate (R02323, EC 3.1.3.5). Catalysed by 5'/3'-nucleotidase: C3L23_04520.

This pathway is Nicotinate and nicotinamide metabolism - Nautilia sp. PV-1.
KEGG pathway nap00760
Class: Metabolism > Metabolism of cofactors and vitamins

Modules complete in this genome:
* NAD biosynthesis, aspartate => quinolinate => NAD (M00115)
